A KEGG organism pathway
Organism: Flavobacterium litorale (Prokaryotes > Bacteria > Bacteroidota > Flavobacterium)
Genes are placed on KEGG's reference pathway by orthology. The organism may not use every step.

Reactions
UDP-alpha-D-galactose <=> UDP-glucose. UDP-glucose <=> UDP-alpha-D-galactose (R00291, EC 5.1.3.2). Catalysed by UDP-glucose 4-epimerase: galE (K1I41_01660).
D-Tagatose 6-phosphate <=> D-Tagatose 1,6-bisphosphate. D-Tagatose 6-phosphate + ATP <=> D-Tagatose 1,6-bisphosphate + ADP (R03236, EC 2.7.1.11). Catalysed by 6-phosphofructokinase 1: pfkA (K1I41_08790); 6-phosphofructokinase 2: K1I41_11965.
D-Tagatose 6-phosphate <=> D-Tagatose 1,6-bisphosphate. CTP + D-Tagatose 6-phosphate <=> CDP + D-Tagatose 1,6-bisphosphate (R03237, EC 2.7.1.11). Catalysed by 6-phosphofructokinase 1: pfkA; 6-phosphofructokinase 2: K1I41_11965.
D-Tagatose 6-phosphate <=> D-Tagatose 1,6-bisphosphate. UTP + D-Tagatose 6-phosphate <=> UDP + D-Tagatose 1,6-bisphosphate (R03238, EC 2.7.1.11). Catalysed by 6-phosphofructokinase 1: pfkA; 6-phosphofructokinase 2: K1I41_11965.
D-Tagatose 6-phosphate <=> D-Tagatose 1,6-bisphosphate. ITP + D-Tagatose 6-phosphate <=> IDP + D-Tagatose 1,6-bisphosphate (R03239, EC 2.7.1.11). Catalysed by 6-phosphofructokinase 1: pfkA; 6-phosphofructokinase 2: K1I41_11965.
D-Glucose 1-phosphate <=> alpha-D-Glucose 6-phosphate (R00959, EC 5.4.2.2). Catalysed by phosphoglucomutase: K1I41_11900.

The pathway described above: Galactose metabolism - Flavobacterium litorale
KEGG pathway flo00052
Class: Metabolism > Carbohydrate metabolism
